Organism: Thermaerobacter marianensis DSM 12885. Proteins placed by automatic annotation (unreviewed entries).

Sub-pathway: chorismate from D-erythrose 4-phosphate and phosphoenolpyruvate
Step 2 of 7: 3-dehydroquinate synthase (EC 4.2.3.4); shikimate kinase (EC 2.7.1.71). Genes: aroK (Tmar_0217, E6SM12)
  7-phospho-2-dehydro-3-deoxy-D-arabino-heptonate = 3-dehydroquinate + phosphate [RHEA:21968]
  shikimate + ATP = 3-phosphoshikimate + ADP + H(+) [RHEA:13121]
Step 3 of 7: 3-dehydroquinate dehydratase (EC 4.2.1.10). Genes: aroQ (Tmar_0216, E6SM11)
  3-dehydroquinate = 3-dehydroshikimate + H2O [RHEA:21096]
Step 4 of 7: shikimate dehydrogenase (NADP(+)) (EC 1.1.1.25). Genes: aroE (Tmar_0219, E6SM14)
  shikimate + NADP(+) = 3-dehydroshikimate + NADPH + H(+) [RHEA:17737]
Step 6 of 7: 3-phosphoshikimate 1-carboxyvinyltransferase (EC 2.5.1.19). Genes: aroA (Tmar_0220, E6SM15)
  3-phosphoshikimate + phosphoenolpyruvate = 5-O-(1-carboxyvinyl)-3-phosphoshikimate + phosphate [RHEA:21256]
Step 7 of 7: chorismate synthase (EC 4.2.3.5). Genes: aroC (Tmar_0218, E6SM13)
  5-O-(1-carboxyvinyl)-3-phosphoshikimate = chorismate + phosphate [RHEA:21020]

Pathway: chorismate biosynthesis (metabolic intermediate biosynthesis) in Thermaerobacter marianensis DSM 12885.
